# Thiamine metabolism - Methylobacterium fujisawaense
KEGG pathway mfuj00730
Organism: Methylobacterium fujisawaense (Prokaryotes > Bacteria > Alphaproteobacteria > Methylobacterium)
The steps and any description are KEGG's general ones. This genome's genes are matched to them by orthology.
Only part of this genome's gene assignments is listed here.
Class: Metabolism > Metabolism of cofactors and vitamins

Thiamine biosynthesis, archaea, AIR (+ NAD+) => TMP/TPP (module M00896, partly present)
Step 1: Glycine + NAD+ => ADP-5-ethyl-4-methylthiazole-2-carboxylate. Reaction R12026.
Step 2: ADP-5-ethyl-4-methylthiazole-2-carboxylate => 2-(2-Carboxy-4-methylthiazol-5-yl)ethyl phosphate. Reaction R10711.
Step 3: New starting compound: Aminoimidazole ribotide => 4-Amino-2-methyl-5-(phosphooxymethyl)pyrimidine. Aminoimidazole ribotide + S-Adenosyl-L-methionine <=> 4-Amino-2-methyl-5-(phosphooxymethyl)pyrimidine + 5'-Deoxyadenosine + L-Methionine + Formate + CO (R03472, EC 4.1.99.17). Catalysed by phosphomethylpyrimidine synthase: thiC (ABC766_23580).
Step 4: 4-Amino-2-methyl-5-(phosphooxymethyl)pyrimidine => 4-Amino-5-hydroxymethyl-2-methylpyrimidine diphosphate. ATP + 4-Amino-2-methyl-5-(phosphooxymethyl)pyrimidine <=> ADP + 4-Amino-5-hydroxymethyl-2-methylpyrimidine diphosphate (R04509, EC 2.7.4.7). Catalysed by hydroxymethylpyrimidine/phosphomethylpyrimidine kinase: thiD (ABC766_30590).
Step 5: 4-Amino-5-hydroxymethyl-2-methylpyrimidine diphosphate + 2-(2-Carboxy-4-methylthiazol-5-yl)ethyl phosphate => Thiamin monophosphate. Reaction R10712.
Step 6: Thiamin monophosphate => Thiamin diphosphate. ATP + Thiamin monophosphate <=> ADP + Thiamin diphosphate (R00617, EC 2.7.4.16). Catalysed by thiamine-monophosphate kinase: thiL (ABC766_19460).

Further reactions
- Glycine => Iminoglycine. Glycine + Oxygen <=> Iminoglycine + Hydrogen peroxide (R07463, EC 1.4.3.19). Catalysed by glycine oxidase: thiO (ABC766_06370).
- Thiamin monophosphate => Thiamine. Thiamin monophosphate + H2O <=> Thiamine + Orthophosphate (R02135, EC 3.1.3.100). Catalysed by ribosome biogenesis GTPase / thiamine phosphate phosphatase: rsgA (ABC766_18630).
- 4-Amino-5-hydroxymethyl-2-methylpyrimidine => 4-Amino-2-methyl-5-(phosphooxymethyl)pyrimidine. ATP + 4-Amino-5-hydroxymethyl-2-methylpyrimidine <=> ADP + 4-Amino-2-methyl-5-(phosphooxymethyl)pyrimidine (R03471, EC 2.7.1.49). Catalysed by hydroxymethylpyrimidine/phosphomethylpyrimidine kinase: thiD.
- Thiamin diphosphate => Thiamin monophosphate. Thiamin diphosphate + H2O <=> Thiamin monophosphate + Orthophosphate (R00615, EC 3.6.1.-). Catalysed by ribosome biogenesis GTPase / thiamine phosphate phosphatase: rsgA.
- D-Glyceraldehyde 3-phosphate + Pyruvate => 1-Deoxy-D-xylulose 5-phosphate. Pyruvate + D-Glyceraldehyde 3-phosphate <=> 1-Deoxy-D-xylulose 5-phosphate + CO2 (R05636, EC 2.2.1.7). Catalysed by 1-deoxy-D-xylulose-5-phosphate synthase: dxs (ABC766_19375), dxs (ABC766_22060).
